# A1L115
Organism: Rattus norvegicus (translated from human by orthology)
Evidence: text mining, prediction, high-throughput screens or automatic expansion of pathway diagrams; not curated as such by hand
Identifier: A1L115

Text-mined or predicted regulation:
1. Transcription factors without a cited paper, each regulates transcription of A1L115: A0A8I5ZMQ8, A6KC47, Egr1, Hnf4a, Tfap2c, Zfp263 [PAZAR, DoRothEA confidence D]; Esr1 [HOCOMOCO, PAZAR, DoRothEA confidence C]